Hexose metabolism in Mus musculus

Class: Carbohydrate metabolism. Proteins placed by automatic annotation (unreviewed entries).

Member: aldose 1-epimerase (EC 5.1.3.3). Genes: Galm (Q3TSZ4)
  alpha-D-glucose = beta-D-glucose [RHEA:10264]
  alpha-D-galactose = beta-D-galactose [RHEA:28675]
Member: hexokinase (EC 2.7.1.1); glucokinase (EC 2.7.1.2). Genes: Hk1 (G3UVV4)
  D-glucose + ATP = D-glucose 6-phosphate + ADP + H(+) [RHEA:17825]
  a D-hexose + ATP = a D-hexose 6-phosphate + ADP + H(+) [RHEA:22740]
Member: hexokinase (EC 2.7.1.1); glucokinase (EC 2.7.1.2). Genes: Hk1 (D3YYR4), Hk3 (D6RFA3), Hk2 (E9Q5B5)
  D-glucose + ATP = D-glucose 6-phosphate + ADP + H(+) [RHEA:17825]
  a D-hexose + ATP = a D-hexose 6-phosphate + ADP + H(+) [RHEA:22740]
  D-fructose + ATP = D-fructose 6-phosphate + ADP + H(+) [RHEA:16125]
Member: hexokinase (EC 2.7.1.1); glucokinase (EC 2.7.1.2). Genes: Gck (Q5SVI5)
  D-glucose + ATP = D-glucose 6-phosphate + ADP + H(+) [RHEA:17825]
  a D-hexose + ATP = a D-hexose 6-phosphate + ADP + H(+) [RHEA:22740]
  D-fructose + ATP = D-fructose 6-phosphate + ADP + H(+) [RHEA:16125]
  D-mannose + ATP = D-mannose 6-phosphate + ADP + H(+) [RHEA:11028]
